# RNA biosynthesis > RNA polymerase II-dependent transcription > transcription initiation > TFIIf basal transcription factor heterodimer > subunit alpha

Organism: Triticum dicoccoides
Source: MapMan bin assignment (PLAZA 5.0)

Genes assigned to this bin (4):
- RAP74 (transcription initiation factor IIF subunit alpha RAP74)
- TRIDC1BG024930
- TRIDC4AG011170
- TRIDC4BG039340

Identifier: 15.3.3.4.1
Parent bin: RNA biosynthesis > RNA polymerase II-dependent transcription > transcription initiation > TFIIf basal transcription factor heterodimer
